Pyruvate oxidation in Dictyoglomus thermophilum H-6-12 ATCC 35947

Genome GCF_000020965.1 (Other_Bacteria); 7 of 10 orthologous groups present.

- AcoB, Pyruvate/2-oxoglutarate/acetoin dehydrogenase complex, dehydrogenase (E1) component, beta subunit (COG0022; EC 1.2.4.1): DICTH_RS01395 (WP_236608273.1, 794 aa)
  N(6)-[(R)-lipoyl]-L-lysyl-[protein] + pyruvate + H(+) = N(6)-[(R)-S(8)-acetyldihydrolipoyl]-L-lysyl-[protein] + CO2
- AceF, Pyruvate/2-oxoglutarate dehydrogenase complex, dihydrolipoamide acyltransferase (E2) component (COG0508; EC 2.3.1.12): DICTH_RS01400 (WP_012548607.1, 86 aa), DICTH_RS01405 (WP_012547723.1, 234 aa)
  N(6)-[(R)-dihydrolipoyl]-L-lysyl-[protein] + acetyl-CoA = N(6)-[(R)-S(8)-acetyldihydrolipoyl]-L-lysyl-[protein] + CoA
- PorA, Pyruvate:ferredoxin oxidoreductase or related 2-oxoacid:ferredoxin oxidoreductase, alpha subunit (COG0674; EC 1.2.7.1): DICTH_RS07590 (WP_012546964.1, 559 aa), DICTH_RS09600 (WP_012547817.1, 395 aa)
  2 oxidized [2Fe-2S]-[ferredoxin] + pyruvate + CoA = 2 reduced [2Fe-2S]-[ferredoxin] + acetyl-CoA + CO2 + H(+)
- PorB, Pyruvate:ferredoxin oxidoreductase or related 2-oxoacid:ferredoxin oxidoreductase, beta subunit (COG1013; EC 1.2.7.1): DICTH_RS07585 (WP_012548043.1, 284 aa), DICTH_RS09605 (WP_012548639.1, 311 aa)
  2 oxidized [2Fe-2S]-[ferredoxin] + pyruvate + CoA = 2 reduced [2Fe-2S]-[ferredoxin] + acetyl-CoA + CO2 + H(+)
- PorG, Pyruvate:ferredoxin oxidoreductase or related 2-oxoacid:ferredoxin oxidoreductase, gamma subunit (COG1014; EC 1.2.7.1): DICTH_RS07590 (WP_012546964.1, 559 aa), DICTH_RS09590 (WP_012547593.1, 190 aa)
  2 oxidized [2Fe-2S]-[ferredoxin] + pyruvate + CoA = 2 reduced [2Fe-2S]-[ferredoxin] + acetyl-CoA + CO2 + H(+)
- AcoA, TPP-dependent pyruvate or acetoin dehydrogenase subunit alpha (COG1071; EC 1.2.4.1): DICTH_RS01395 (WP_236608273.1, 794 aa)
  N(6)-[(R)-lipoyl]-L-lysyl-[protein] + pyruvate + H(+) = N(6)-[(R)-S(8)-acetyldihydrolipoyl]-L-lysyl-[protein] + CO2
- PorD, Pyruvate:ferredoxin oxidoreductase or related 2-oxoacid:ferredoxin oxidoreductase, delta subunit (COG1144; EC 1.2.7.1): DICTH_RS02705 (WP_012548112.1, 137 aa), DICTH_RS09595 (WP_012548703.1, 92 aa)
  2 oxidized [2Fe-2S]-[ferredoxin] + pyruvate + CoA = 2 reduced [2Fe-2S]-[ferredoxin] + acetyl-CoA + CO2 + H(+)
Not found in this genome: PflD (COG1882), AceE (COG2609), PDC1 (COG3961)
